# Pentose phosphate pathway - Cotesia glomerata
KEGG pathway cglo00030
Organism: Cotesia glomerata (Eukaryotes > Animals > Insects > Hymenoptera)
Projected from a reference pathway through KEGG orthologs, so not all of it need apply to this organism.
Only part of this genome's gene assignments is listed here.
Class: Metabolism > Carbohydrate metabolism

Pentose phosphate pathway, oxidative phase, glucose-6P => ribulose-5P (module M00006, complete in this genome)
Step 1: beta-D-Glucose 6-phosphate => D-Glucono-1,5-lactone 6-phosphate. beta-D-Glucose 6-phosphate + NADP+ <=> D-Glucono-1,5-lactone 6-phosphate + NADPH + H+ (R02736, EC 1.1.1.363, 1.1.1.49). Catalysed by glucose-6-phosphate 1-dehydrogenase: Zw (123259799). Alternatively: beta-D-Glucose 6-phosphate + NAD+ <=> D-Glucono-1,5-lactone 6-phosphate + NADH + H+ (R10907, EC 1.1.1.363). Catalysed by glucose-6-phosphate 1-dehydrogenase: Zw.
Step 2: D-Glucono-1,5-lactone 6-phosphate => 6-Phospho-D-gluconate. D-Glucono-1,5-lactone 6-phosphate + H2O <=> 6-Phospho-D-gluconate (R02035, EC 3.1.1.31). Catalysed by 6-phosphogluconolactonase: Pgls (123266726).
Step 3: 6-Phospho-D-gluconate => D-Ribulose 5-phosphate. 6-Phospho-D-gluconate + NADP+ <=> D-Ribulose 5-phosphate + CO2 + NADPH + H+ (R01528, EC 1.1.1.44). Catalysed by 6-phosphogluconate dehydrogenase: Pgd (123260624). Alternatively: 6-Phospho-D-gluconate + NAD+ <=> D-Ribulose 5-phosphate + CO2 + NADH + H+ (R10221, EC 1.1.1.343). Catalysed by 6-phosphogluconate dehydrogenase: Pgd.

Pentose phosphate pathway, non-oxidative phase, fructose-6P => ribose-5P (module M00007, complete in this genome)
Step 1: D-Fructose 6-phosphate + D-Glyceraldehyde 3-phosphate <=> D-Erythrose 4-phosphate + D-Xylulose 5-phosphate. Reaction R01067.
Step 2: D-Erythrose 4-phosphate + D-Fructose 6-phosphate <=> Sedoheptulose 7-phosphate + D-Glyceraldehyde 3-phosphate. Sedoheptulose 7-phosphate + D-Glyceraldehyde 3-phosphate <=> D-Erythrose 4-phosphate + D-Fructose 6-phosphate (R08575, EC 2.2.1.2). Catalysed by transaldolase: Taldo (123271258).
Step 3: Sedoheptulose 7-phosphate + D-Glyceraldehyde 3-phosphate <=> D-Ribose 5-phosphate + D-Xylulose 5-phosphate. Reaction R01641.
Step 4: D-Xylulose 5-phosphate <=> D-Ribulose 5-phosphate. D-Ribulose 5-phosphate <=> D-Xylulose 5-phosphate (R01529, EC 5.1.3.1). Catalysed by ribulose-phosphate 3-epimerase: Rpe (123264162).
Step 5: D-Ribulose 5-phosphate <=> D-Ribose 5-phosphate. D-Ribose 5-phosphate <=> D-Ribulose 5-phosphate (R01056, EC 5.3.1.6). Catalysed by ribose 5-phosphate isomerase A: Rpi (123273101).

Pentose phosphate pathway (Pentose phosphate cycle) (module M00004, partly present)
Step 1: beta-D-Glucose 6-phosphate => D-Glucono-1,5-lactone 6-phosphate. Reaction R02736 (Zw), as in step 1 of module M00006. Alternatively: Reaction R10907 (Zw), as in step 1 of module M00006.
Step 2: D-Glucono-1,5-lactone 6-phosphate => 6-Phospho-D-gluconate. Reaction R02035 (Pgls), as in step 2 of module M00006.
Step 3: 6-Phospho-D-gluconate => D-Ribulose 5-phosphate. Reaction R01528 (Pgd), as in step 3 of module M00006. Alternatively: Reaction R10221 (Pgd), as in step 3 of module M00006.
Step 4: D-Ribulose 5-phosphate <=> D-Xylulose 5-phosphate. Reaction R01529 (Rpe), as in step 4 of module M00007.
Step 5: From the product of step 3: D-Ribulose 5-phosphate <=> D-Ribose 5-phosphate. Reaction R01056 (Rpi), as in step 5 of module M00007.
Step 6: D-Ribose 5-phosphate + D-Xylulose 5-phosphate <=> Sedoheptulose 7-phosphate + D-Glyceraldehyde 3-phosphate. Reaction R01641.
Step 7: Sedoheptulose 7-phosphate + D-Glyceraldehyde 3-phosphate <=> D-Erythrose 4-phosphate + D-Fructose 6-phosphate. Reaction R08575 (Taldo), as in step 2 of module M00007.
Step 8: D-Erythrose 4-phosphate + D-Xylulose 5-phosphate <=> D-Fructose 6-phosphate + D-Glyceraldehyde 3-phosphate. Reaction R01067.
Step 9: D-Fructose 6-phosphate <=> alpha-D-Glucose 6-phosphate. alpha-D-Glucose 6-phosphate <=> D-Fructose 6-phosphate (R13199, EC 5.3.1.9). Catalysed by glucose-6-phosphate isomerase: Pgi (123260150).
Step 10: alpha-D-Glucose 6-phosphate <=> beta-D-Glucose 6-phosphate (R02739, EC 5.3.1.9). Catalysed by glucose-6-phosphate isomerase: Pgi.

Further reactions
* D-Fructose 6-phosphate => D-Fructose 1,6-bisphosphate. ATP + D-Fructose 6-phosphate <=> ADP + D-Fructose 1,6-bisphosphate (R00756, EC 2.7.1.11). Catalysed by 6-phosphofructokinase 1: Pfk (123274177).
* D-Fructose 1,6-bisphosphate <=> D-Glyceraldehyde 3-phosphate. D-Fructose 1,6-bisphosphate <=> Glycerone phosphate + D-Glyceraldehyde 3-phosphate (R01068, EC 4.1.2.13). Catalysed by fructose-bisphosphate aldolase, class I: Ald1 (123262364).
* D-Ribose 5-phosphate <=> 5-Phospho-alpha-D-ribose 1-diphosphate. ATP + D-Ribose 5-phosphate <=> AMP + 5-Phospho-alpha-D-ribose 1-diphosphate (R01049, EC 2.7.6.1). Catalysed by ribose-phosphate pyrophosphokinase: Prps (123267148).
* D-Fructose 1,6-bisphosphate => D-Fructose 6-phosphate. D-Fructose 1,6-bisphosphate + H2O <=> D-Fructose 6-phosphate + Orthophosphate (R00762, EC 3.1.3.11). Catalysed by fructose-1,6-bisphosphatase I: fbp (123264641).
* alpha-D-Glucose 6-phosphate <=> beta-D-Fructose 6-phosphate (R02740, EC 5.3.1.9). Catalysed by glucose-6-phosphate isomerase: Pgi.
* D-Glycerate => 2-Phospho-D-glycerate. D-Glycerate + ATP <=> 2-Phospho-D-glycerate + ADP (R08572, EC 2.7.1.165). Catalysed by glycerate 2-kinase: 123265276.
* D-Glucono-1,5-lactone => D-Gluconic acid. D-Glucono-1,5-lactone + H2O <=> D-Gluconic acid (R01519, EC 3.1.1.17). Catalysed by gluconolactonase: 123260470.
* D-Ribose <=> D-Ribose 5-phosphate. ATP + D-Ribose <=> ADP + D-Ribose 5-phosphate (R01051, EC 2.7.1.15). Catalysed by ribokinase: 123274873.
* alpha-D-Ribose 1-phosphate <=> D-Ribose 5-phosphate (R01057, EC 5.4.2.2, 5.4.2.7). Catalysed by phosphoglucomutase: Pgm1 (123266952); phosphoglucomutase / phosphopentomutase: Pgm2a (123267484).
* Sedoheptulose => Sedoheptulose 7-phosphate. ATP + Sedoheptulose <=> ADP + Sedoheptulose 7-phosphate (R01844, EC 2.7.1.14). Catalysed by sedoheptulokinase: 123266386.
* 2-Deoxy-D-ribose 1-phosphate <=> 2-Deoxy-D-ribose 5-phosphate (R02749, EC 5.4.2.7). Catalysed by phosphoglucomutase / phosphopentomutase: Pgm2a.
* 2-Deoxy-D-ribose 5-phosphate <=> D-Glyceraldehyde 3-phosphate. 2-Deoxy-D-ribose 5-phosphate <=> D-Glyceraldehyde 3-phosphate + Acetaldehyde (R01066, EC 4.1.2.4). Catalysed by deoxyribose-phosphate aldolase: Dera (123270189).
* Deoxyribose <=> 2-Deoxy-D-ribose 5-phosphate. 2-Deoxy-D-ribose 5-phosphate + ADP <=> Deoxyribose + ATP (R02750, EC 2.7.1.15). Catalysed by ribokinase: 123274873.

Modules complete in this genome
* PRPP biosynthesis, ribose-5P => PRPP (M00005)
* Pentose phosphate pathway, oxidative phase, glucose-6P => ribulose-5P (M00006)
* Pentose phosphate pathway, non-oxidative phase, fructose-6P => ribose-5P (M00007)
